L-phenylalanine biosynthesis in Paramuribaculum intestinale

Class: Amino-acid biosynthesis. Proteins placed by automatic annotation (unreviewed entries).

Sub-pathway: phenylpyruvate from prephenate
Step 1 of 1: prephenate dehydratase (EC 4.2.1.51). Genes: C5O25_08980 (A0A2V1IQW1)
  prephenate + H(+) = 3-phenylpyruvate + CO2 + H2O [RHEA:21648]
